Organism: Oryza brachyantha
Source: PlantRegMap
Method: promoter scan with the factor's binding motif, no further support

Genes with the motif in their promoter (339):
B4-1, EPlOBRG00000000603, EPlOBRG00000000650, EPlOBRG00000000746, EPlOBRG00000000805, EPlOBRG00000000821, EPlOBRG00000001015, EPlOBRG00000001124, EPlOBRG00000001133, EPlOBRG00000001313, EPlOBRG00000001377, EPlOBRG00000001412, EPlOBRG00000001602, EPlOBRG00000002046, EPlOBRG00000002047, EPlOBRG00000002048, EPlOBRG00000002053, EPlOBRG00000002060, OB0119G10040, OB0131G10020, OB0157G10010, OB0171G10030, OB0197G10010, OB01G10180, OB01G10830,
OB01G12430, OB01G13870, OB01G13910, OB01G14510, OB01G15530, OB01G15560, OB01G17390, OB01G19100, OB01G19900, OB01G22570, OB01G22850, OB01G23800, OB01G24330, OB01G24470, OB01G24950, OB01G25920, OB01G29400, OB01G29920, OB01G30410, OB01G30990, OB01G31140, OB01G31520, OB01G31920, OB01G34970, OB01G38420,
OB01G42060, OB01G45340, OB01G45480, OB01G47330, OB01G47480, OB01G48050, OB01G48530, OB01G49210, OB01G49320, OB01G50200, OB01G50330, OB01G50340, OB01G51650, OB0216G10020, OB0224G10010, OB02G10160, OB02G10240, OB02G10960, OB02G11650, OB02G12290, OB02G14820, OB02G14920, OB02G15200, OB02G17420, OB02G18120,
OB02G18150, OB02G18160, OB02G18520, OB02G20290, OB02G20410, OB02G21470, OB02G22090, OB02G23410, OB02G27150, OB02G27250, OB02G27480, OB02G31190, OB02G31220, OB02G31980, OB02G32460, OB02G32660, OB02G32780, OB02G33200, OB02G33520, OB02G34360, OB02G36600, OB02G38500, OB02G40170, OB02G41730, OB02G41740,
OB02G41770, OB02G42690, OB02G43020, OB02G43460, OB02G43810, OB02G45280, OB02G45290, OB03G10660, OB03G11210, OB03G12080, OB03G12480, OB03G13030, OB03G13980, OB03G14220, OB03G14960, OB03G15080, OB03G16100, OB03G19630, OB03G19820, OB03G21040, OB03G21270, OB03G24390, OB03G24560, OB03G26320, OB03G26990,
OB03G28060, OB03G28070, OB03G30610, OB03G32190, OB03G33200, OB03G34830, OB03G35390, OB03G35840, OB03G36040, OB03G36490, OB03G36790, OB03G37850, OB03G38940, OB03G39420, OB03G40600, OB03G41660, OB03G47180, OB03G47980, OB04G11860, OB04G12200, OB04G12350, OB04G13610, OB04G15100, OB04G15860, OB04G15900,
OB04G17100, OB04G17940, OB04G18370, OB04G20500, OB04G22600, OB04G25600, OB04G25930, OB04G29550, OB04G30270, OB04G31240, OB04G32580, OB04G34140, OB04G34960, OB04G35140, OB04G35590, OB04G36190, OB04G37480, OB04G37920, OB05G10100, OB05G10690, OB05G11360, OB05G12340, OB05G12350, OB05G12420, OB05G12920,
OB05G14400, OB05G14510, OB05G15860, OB05G16480, OB05G17030, OB05G18110, OB05G18550, OB05G18950, OB05G21510, OB05G22670, OB05G24940, OB05G26490, OB05G29840, OB05G30340, OB05G30640, OB05G32270, OB05G32530, OB06G11080, OB06G11960, OB06G12120, OB06G12260, OB06G12670, OB06G14280, OB06G14560, OB06G16480,
OB06G16650, OB06G17130, OB06G17710, OB06G18740, OB06G19310, OB06G20760, OB06G21750, OB06G21820, OB06G21920, OB06G22560, OB06G23110, OB06G24120, OB06G24560, OB06G25650, OB06G27080, OB06G27830, OB06G28230, OB06G28900, OB06G29560, OB06G29680, OB06G32470, OB06G32670, OB06G33270, OB06G33990, OB06G34640,
OB06G35410, OB06G35600, OB07G10660, OB07G11890, OB07G13530, OB07G14430, OB07G14750, OB07G14820, OB07G14970, OB07G15090, OB07G15550, OB07G15730, OB07G15780, OB07G15950, OB07G16840, OB07G18820, OB07G18960, OB07G19780, OB07G21030, OB07G21630, OB07G21940, OB07G23170, OB07G23600, OB07G24420, OB07G24610,
OB07G25580, OB07G26650, OB07G27900, OB07G29460, OB07G29530, OB07G29600, OB07G30730, OB07G31610, OB07G32150, OB07G32860, OB08G10340, OB08G10460, OB08G11410, OB08G12220, OB08G12630, OB08G12640, OB08G14110, OB08G14910, OB08G16360, OB08G18800, OB08G19010, OB08G21040, OB08G21790, OB08G24650, OB08G25550,
OB08G28490, OB09G10100, OB09G11610, OB09G11750, OB09G11830, OB09G12460, OB09G13550, OB09G13590, OB09G15390, OB09G16500, OB09G19330, OB09G19380, OB09G22800, OB09G24480, OB09G24610, OB09G24680, OB09G24800, OB09G24990, OB09G25460, OB09G25920, OB09G26390, OB09G26790, OB10G10170, OB10G11160, OB10G11180,
OB10G12920, OB10G13270, OB10G13570, OB10G17080, OB10G17890, OB10G18710, OB10G18720, OB10G18840, OB10G24420, OB10G25210, OB11G10330, OB11G11770, OB11G11790, OB11G12780, OB11G14010, OB11G14730, OB11G17860, OB11G18240, OB11G18710, OB11G19820, OB11G22370, OB11G22490, OB11G23450, OB11G24860, OB11G25450,
OB11G25740, OB11G25750, OB11G27550, OB11G27630, OB11G28090, OB12G12110, OB12G16690, OB12G18720, OB12G19270, OB12G21080, OB12G21970, OB12G25100, OB12G25530, OB12G26800

Regulon: OB10G10250 targets
